A KEGG organism pathway
Organism: Paenibacillus ihbetae (Prokaryotes > Bacteria > Bacilli > Paenibacillus)
Derived from the reference map by orthology, which does not show that the pathway is active here.
Only part of this genome's gene assignments is listed here.

Reactions:
- L-Alanine <=> D-Alanine (R00401, EC 5.1.1.1). Catalysed by alanine racemase: BBD41_19600.
- D-Alanine => D-Alanyl-D-alanine. ATP + 2 D-Alanine <=> ADP + Orthophosphate + D-Alanyl-D-alanine (R01150, EC 6.3.2.4). Catalysed by D-alanine-D-alanine ligase: BBD41_10525, BBD41_22065.
- D-Glutamine => D-Glutamate. D-Glutamine + H2O <=> D-Glutamate + Ammonia (R01579, EC 3.5.1.2). Catalysed by glutaminase: BBD41_02065; phosphoribosylformylglycinamidine synthase subunit PurQ / glutaminase: BBD41_10245.
- D-Glutamate => UDP-N-acetylmuramoyl-L-alanyl-D-glutamate. ATP + UDP-N-acetylmuramoyl-L-alanine + D-Glutamate <=> ADP + Orthophosphate + UDP-N-acetylmuramoyl-L-alanyl-D-glutamate (R02783, EC 6.3.2.9). Catalysed by UDP-N-acetylmuramoylalanine--D-glutamate ligase: BBD41_05825.
- L-Glutamate <=> D-Glutamate (R00260, EC 5.1.1.3). Catalysed by glutamate racemase: BBD41_22245, BBD41_23480.
- LL-2,6-Diaminoheptanedioate <=> meso-2,6-Diaminoheptanedioate (R02735, EC 5.1.1.7). Catalysed by diaminopimelate epimerase: BBD41_05225.
- meso-2,6-Diaminoheptanedioate => L-Lysine. meso-2,6-Diaminoheptanedioate <=> L-Lysine + CO2 (R00451, EC 4.1.1.20). Catalysed by diaminopimelate decarboxylase: BBD41_04355.

The pathway described above: D-Amino acid metabolism - Paenibacillus ihbetae
KEGG pathway pib00470
Class: Metabolism > Metabolism of other amino acids
